Sulfur relay system - Sanguibacter keddieii
KEGG pathway ske04122
Organism: Sanguibacter keddieii (Prokaryotes > Bacteria > Actinomycetota > Sanguibacter)
Genes are placed on KEGG's reference pathway by orthology. The organism may not use every step.
Class: Genetic Information Processing > Folding, sorting and degradation

## Interactions and regulation (reference wiring, genes placed by orthology)
- Sked_15620 [iscS]/Sked_10430 [iscS] activates Sked_28290 [TST]/Sked_29210 [TST].
- Sked_15620 [iscS]/Sked_10430 [iscS] activates Sked_15610 [tusA].

## Genes
- Sked_15620: cysteine desulfurase family protein [K04487; EC 2.8.1.7]
- Sked_10430: cysteine desulfurase family protein [K04487; EC 2.8.1.7]
- Sked_28290: rhodanese-related sulfurtransferase [K01011; EC 2.8.1.1, 2.8.1.2]
- Sked_29210: rhodanese-related sulfurtransferase [K01011; EC 2.8.1.1, 2.8.1.2]
- Sked_15610: predicted redox protein, regulator of disulfide bond formation [K04085; EC 2.8.1.-]
- Sked_10440: tRNA (5-methylaminomethyl-2-thiouridylate)-methyltransferase [K00566; EC 2.8.1.13]
